Iron-sulfur cluster biosynthesis in Chitinilyticum piscinae

Class: Cofactor biosynthesis. Proteins placed by automatic annotation (unreviewed entries).

Member: cysteine desulfurase (EC 2.8.1.7). Genes: iscS (INR99_12925, A0A8J7FNU8)
  (sulfur carrier)-H + L-cysteine = (sulfur carrier)-SH + L-alanine [RHEA:43892]
